A KEGG organism pathway
Organism: Bacillus amyloliquefaciens XH7 (Prokaryotes > Bacteria > Bacilli > Bacillus)
Derived from the reference map by orthology, which does not show that the pathway is active here.

## Genes
  mutS (BAXH7_01758): DNA mismatch repair protein MutS [K03555]
  mutSB (BAXH7_02876): recombination and DNA strand exchange inhibitor [K07456]
  mutL (BAXH7_01757): DNA mismatch repair protein [K03572]
  pcrA (BAXH7_00649): ATP-dependent DNA helicase [K03657; EC 5.6.2.4]
  BAXH7_01302: UvrD/REP helicase [K03657; EC 5.6.2.4]
  yjcD (BAXH7_02385): putative ATP-dependent DNA helicase [K03657; EC 5.6.2.4]
  yvgS (BAXH7_03462): hypothetical protein [K03657; EC 5.6.2.4]
  xseA (BAXH7_02548): exodeoxyribonuclease VII large subunit [K03601; EC 3.1.11.6]
  xseB (BAXH7_02547): exodeoxyribonuclease VII small subunit [K03602; EC 3.1.11.6]
  yorK (BAXH7_01363): putative ss-DNA-specific endonuclease [K07462; EC 3.1.-.-]
  BAXH7_02777: putative single-strand DNA-specific exonuclease [K07462; EC 3.1.-.-]
  ywpH (BAXH7_03766): putative single-strand DNA-binding protein [K03111]
  ssb (BAXH7_04221): single-strand DNA-binding protein (Helix-destabilizing protein) [K03111]
  dnaE (BAXH7_02940): DNA polymerase III (alpha subunit) [K02337; EC 2.7.7.7]
  polC (BAXH7_01803): DNA polymerase III PolC [K03763; EC 2.7.7.7]
  dnaN (BAXH7_00002): DNA polymerase III subunit beta [K02338; EC 2.7.7.7]
  dnaX (BAXH7_00022): DNA polymerase III subunits gamma and tau [K02343; EC 2.7.7.7]
  holA (BAXH7_02677): DNA polymerase III subunit delta [K02340; EC 2.7.7.7]
  holB (BAXH7_00035): DNA polymerase III subunit delta' [K02341; EC 2.7.7.7]
  ligA (BAXH7_00650): NAD-dependent DNA ligase LigA [K01972; EC 6.5.1.2]

The pathway described above: Mismatch repair - Bacillus amyloliquefaciens XH7
KEGG pathway bxh03430
Class: Genetic Information Processing > Replication and repair
